Gluconeogenesis in Pseudonocardia thermophila

Class: Carbohydrate biosynthesis. Proteins placed by automatic annotation (unreviewed entries).

Member: phosphoenolpyruvate carboxykinase (GTP) (EC 4.1.1.32). Genes: pckG (SAMN05443637_12951, A0A1M7AR31)
  oxaloacetate + GTP = phosphoenolpyruvate + GDP + CO2 [RHEA:10388]
Member: fructose-bisphosphatase (EC 3.1.3.11). Genes: SAMN05443637_114185 (A0A1M6WHY0)
  beta-D-fructose 1,6-bisphosphate + H2O = beta-D-fructose 6-phosphate + phosphate [RHEA:11064]
Member: pyruvate, water dikinase (EC 2.7.9.2). Genes: SAMN05443637_104221 (A0A1M6R7C0), SAMN05443637_111131 (A0A1M6V116)
  pyruvate + ATP + H2O = phosphoenolpyruvate + AMP + phosphate + 2 H(+) [RHEA:11364]
Member: glucose-6-phosphate isomerase (EC 5.3.1.9). Genes: pgi (SAMN05443637_104131, A0A1M6R1D5)
  alpha-D-glucose 6-phosphate = beta-D-fructose 6-phosphate [RHEA:11816]
Member: triose-phosphate isomerase (EC 5.3.1.1). Genes: tpiA (SAMN05443637_101127, A0A1M6NAB3)
  D-glyceraldehyde 3-phosphate = dihydroxyacetone phosphate [RHEA:18585]
Member: pyruvate carboxylase (EC 6.4.1.1). Genes: SAMN05443637_11583 (A0A1M6WSI6)
  hydrogencarbonate + pyruvate + ATP = oxaloacetate + ADP + phosphate + H(+) [RHEA:20844]
